Organism: Jeotgalibaca porci. Proteins placed by automatic annotation (unreviewed entries).

Other members. Genes: G7058_01505 (A0A6G7WFA0), G7058_07355 (A0A6G7WKB4)

Pathway: sucrose metabolism (glycan biosynthesis) in Jeotgalibaca porci.
